Purine nucleoside salvage in Tahibacter aquaticus

Class: Purine metabolism. Proteins placed by automatic annotation (unreviewed entries).

Member: purine-nucleoside phosphorylase (EC 2.4.2.1). Genes: DFR29_116101 (A0A4R6YNX4)
  a purine D-ribonucleoside + phosphate = a purine nucleobase + alpha-D-ribose 1-phosphate [RHEA:19805]
